Minicystis-rosea (paromita98/RECONSTRUCTION-OF-GENOME-SCALE-METABOLIC-MODEL): nitrate reduction IX (dissimilatory)
Organism: Minicystis rosea
7 reactions.

1. glycerol-3-phosphate dehydrogenase (menaquinone 7), EC 1.1.5.3
   Glycerol-3-phosphate + Menaquinone 7 -> Glycerone-phosphate + mql7  (cytosol)

2. sn-glycerol 3-phosphate:ubiquinone-8 oxidoreductase, EC 1.1.5.3
   Glycerol-3-phosphate + Ubiquinone-8 -> Glycerone-phosphate + Ubiquinol-8  (cytosol)

3. glycerol-3-phosphate dehydrogenase (menaquinone-8), EC 1.1.5.3
   Glycerol-3-phosphate + Menaquinone 8 -> Glycerone-phosphate + Menaquinol 8  (cytosol)

4. anaerobic glycerol-3-phosphate dehydrogenase, EC 1.1.5.3
   Glycerol-3-phosphate + 2-Demethylmenaquinone 8 -> Glycerone-phosphate + 2-Demethylmenaquinol 8  (cytosol)

5. glycerol-3-phosphate dehydrogenase (methylmenaquinone 7), EC 1.1.5.3
   Glycerol-3-phosphate + methylmenaquinone 7 -> Glycerone-phosphate + methymenaquinol 7  (cytosol)

6. sn-glycerol 3-phosphate:ubiquinone oxidoreductase, EC 1.1.5.3
   Glycerol-3-phosphate + Q -> Glycerone-phosphate + QH2  (cytosol)

7. sn-glycerol 3-phosphate:quinone oxidoreductase, EC 1.1.5.3
   Glycerol-3-phosphate + Chinone -> Glycerone-phosphate + Quinol  (cytosol)